Basal transcription factors - Pleurodeles waltl (Iberian ribbed newt)
KEGG pathway pwl03022
Organism: Pleurodeles waltl (Iberian ribbed newt) (Eukaryotes > Animals > Amphibians > Caudata)
Derived from the reference map by orthology, which does not show that the pathway is active here.
Class: Genetic Information Processing > Transcription

Genes:
  138246072: transcription initiation factor TFIIE subunit alpha [K03136]
  GTF2E1 (138248795): general transcription factor IIE subunit 1 [K03136]
  TAF13 (138248804): transcription initiation factor TFIID subunit 13 [K03127]
  TAF10 (138249711): transcription initiation factor TFIID subunit 10 isoform X1 [K03134]
  GTF2F2 (138250483): general transcription factor IIF subunit 2 [K03139; EC 5.6.2.-]
  TBPL2 (138258671): TATA box-binding protein-like 2 [K03120]
  TAF6L (138259433): TAF6-like RNA polymerase II p300/CBP-associated factor-associated factor 65 kDa subunit 6L isoform X1 [K03131]
  MNAT1 (138259576): CDK-activating kinase assembly factor MAT1 [K10842]
  ERCC2 (138259855): general transcription and DNA repair factor IIH helicase subunit XPD isoform X1 [K10844; EC 5.6.2.3]
  GTF2A1 (138260154): transcription initiation factor IIA subunit 1 isoform X1 [K03122]
  TAF1 (138260509): transcription initiation factor TFIID subunit 1 isoform X1 [K03125; EC 2.3.1.48, 2.7.11.1]
  TAF9B (138264652): transcription initiation factor TFIID subunit 9B [K14535]
  TAF7L (138265565): transcription initiation factor TFIID subunit 7-like [K03132]
  GTF2H3 (138266328): general transcription factor IIH subunit 3 isoform X1 [K03143]
  138267494: transcription initiation factor TFIID subunit 4-like [K03129]
  TAF6 (138268693): transcription initiation factor TFIID subunit 6 isoform X1 [K03131]
  TAF4B (138282458): transcription initiation factor TFIID subunit 4B isoform X1 [K03129]
  TAF2 (138282782): transcription initiation factor TFIID subunit 2 isoform X1 [K03128]
  GTF2A2 (138283900): transcription initiation factor IIA subunit 2 [K03123]
  CDK7 (138284397): cyclin-dependent kinase 7 isoform X1 [K02202; EC 2.7.11.22, 2.7.11.23]
  GTF2H1 (138284681): general transcription factor IIH subunit 1 [K03141]
  TAF12 (138284890): transcription initiation factor TFIID subunit 12 isoform X1 [K03126]
  GTF2H2C (138284981): general transcription factor IIH subunit 2-like protein [K03142]
  CCNH (138285221): cyclin-H [K06634]
  TAF15 (138286457): TATA-binding protein-associated factor 2N isoform X1 [K14651]
  GTF2I (138286538): general transcription factor II-I isoform X1 [K03121]
  TAF3 (138288057): transcription initiation factor TFIID subunit 3 isoform X1 [K14650]
  GTF2F1 (138292092): general transcription factor IIF subunit 1 [K03138]
  GTF2B (138293220): transcription initiation factor IIB [K03124]
  GTF2A1L (138295639): TFIIA-alpha and beta-like factor [K03122]
  GTF2H5 (138295936): general transcription factor IIH subunit 5 [K10845]
  TBPL1 (138296076): TATA box-binding protein-like 1 [K03120]
  TAF5L (138296092): TAF5-like RNA polymerase II p300/CBP-associated factor-associated factor 65 kDa subunit 5L isoform X1 [K03130]
  TBP (138296142): TATA-box-binding protein [K03120]
  ERCC3 (138297318): general transcription and DNA repair factor IIH helicase/translocase subunit XPB isoform X1 [K10843; EC 5.6.2.4]
  GTF2E2 (138299246): transcription initiation factor IIE subunit beta [K03137]
  TAF8 (138299826): transcription initiation factor TFIID subunit 8 isoform X1 [K14649]
  TAF11 (138300012): transcription initiation factor TFIID subunit 11 isoform X1 [K03135]
  138300520: transcription initiation factor TFIIH subunit 1 [K03141]
  GTF2H4 (138301441): general transcription factor IIH subunit 4 [K03144]
  TAF5 (138301711): transcription initiation factor TFIID subunit 5 [K03130]
  TAF4 (138303756): transcription initiation factor TFIID subunit 4 isoform X1 [K03129]

Related pathways:
  RNA polymerase; Nucleotide excision repair
